EMBL GEMs Novosphingobium nitrogenifigens DSM 19370: Anaplerotic Reactions
Organism: Novosphingobium nitrogenifigens DSM 19370
7 reactions and 7 genes.
The model file names no subsystems; reactions are grouped by the subsystem or pathway that their identifiers have in BiGG, VMH, KEGG or MetaCyc, so a group may be only a fragment of its pathway.

- Isocitrate => Glyoxylate + Succinate in the cytosol. Isocitrate lyase (EC 4.1.3.1), encoded by WP_008070579.1.
- Acetyl-CoA + Glyoxylate + H2O => CoA + H+ + L-Malate in the cytosol. Malate synthase (EC 2.3.3.9), encoded by WP_008070286.1.
- L-Malate + NADP+ => CO2 + NADPH + Pyruvate in the cytosol. Malic enzyme (NADP) (EC 1.1.1.40), encoded by WP_008068395.1.
- H2O + Diphosphate => H+ + 2 Phosphate in the cytosol. Inorganic diphosphatase (EC 3.6.1.1), encoded by WP_008069113.1 or WP_008070035.1.
- H2O + Inorganic triphosphate => H+ + Phosphate + Diphosphate in the cytosol. Inorganic triphosphatase (EC 3.6.1.25), encoded by WP_008069113.1.
- CO2 + H2O + Phosphoenolpyruvate => H+ + Oxaloacetate + Phosphate in the cytosol. Phosphoenolpyruvate carboxylase (EC 4.1.1.31), encoded by WP_008065540.1.
- ATP + Oxaloacetate => ADP + CO2 + Phosphoenolpyruvate in the cytosol. Phosphoenolpyruvate carboxykinase (EC 4.1.1.49), encoded by WP_085995946.1.